Organism: Thermotoga maritima MSB8. Proteins placed by automatic annotation (unreviewed entries).

Sub-pathway: (S)-tetrahydrodipicolinate from L-aspartate
Step 1 of 4: aspartate kinase (EC 2.7.2.4). Genes: TM_0547 (Q9WZ17), TM_1518 (Q9X1K6)
  L-aspartate + ATP = 4-phospho-L-aspartate + ADP [RHEA:23776]

Pathway: L-lysine biosynthesis via DAP pathway (amino-acid biosynthesis) in Thermotoga maritima MSB8.
